Pathway: Insect hormone biosynthesis - Ovis aries (sheep)
KEGG pathway oas00981
Organism: Ovis aries (sheep) (Eukaryotes > Animals > Mammals > Artiodactyla)
Derived from the reference map by orthology, which does not show that the pathway is active here.
Class: Metabolism > Metabolism of terpenoids and polyketides

[Reactions]
  2-trans,6-trans-Farnesal => Farnesoic acid. 2-trans,6-trans-Farnesal + NAD+ + H2O <=> Farnesoic acid + NADH + H+ (R08146, EC 1.2.1.3). Catalysed by aldehyde dehydrogenase (NAD+): ALDH1B1 (101105060), ALDH16A1 (101111900), ALDH2 (101116511), ALDH3A2 (101118798).
